# Temtamy syndrome

Organism: Mus musculus
Source: Rat Genome Database disease ontology annotations
Evidence codes: ISO sequence orthology

A syndrome characterized by variable craniofacial dysmorphism, ocular coloboma, seizures, and brain abnormalities including partial or complete absence of the corpus callosum that has material basis in [zygosity of] mutation in the C12ORF57 gene on chromosome 12p13.31.

Genes annotated directly (1):
- Grcc10 (gene rich cluster, C10 gene): ISO from CTD; ISO from OMIM; ISO from ClinVar PMID:16199547

Identifier: DOID:0111621
Synonyms: C12ORF57-RELATED CONDITION; craniofacial dysmorphism-coloboma-corpus callosum agenesis syndrome; Craniofacial dysmorphism with ocular coloboma absent corpus callosum and aortic dilatation; Dysmorphism, corpus callosum agenesis and colobomas; mental retardation with or without craniofacial dysmorphism, ocular coloboma, or abnormal corpus callosum; Temtamy-Shalash syndrome
Parent terms: is a autosomal recessive disease; is a coloboma; is a syndrome; is a Agenesis of Corpus Callosum; is a Craniofacial Abnormalities
